Organism: Roseivirga spongicola. Proteins placed by automatic annotation (unreviewed entries).

Sub-pathway: 2-amino-4-hydroxy-6-hydroxymethyl-7,8-dihydropteridine diphosphate from 7,8-dihydroneopterin triphosphate
Step 3 of 4: dihydroneopterin aldolase (EC 4.1.2.25). Genes: AWW68_11010 (A0A150X9C4)
  7,8-dihydroneopterin = 6-hydroxymethyl-7,8-dihydropterin + glycolaldehyde [RHEA:10540]

Sub-pathway: 5,6,7,8-tetrahydrofolate from 7,8-dihydrofolate
Step 1 of 1: dihydrofolate reductase (EC 1.5.1.3). Genes: AWW68_08195 (A0A150XBN9)
  (6S)-5,6,7,8-tetrahydrofolate + NADP(+) = 7,8-dihydrofolate + NADPH + H(+) [RHEA:15009]

Not placed at a step:
Other members. Genes: AWW68_11025 (A0A150X9E3)

Pathway: tetrahydrofolate biosynthesis (cofactor biosynthesis) in Roseivirga spongicola.
